A KEGG organism pathway
Organism: Epilithonimonas zeae (Prokaryotes > Bacteria > Bacteroidota > Epilithonimonas)
Projected from a reference pathway through KEGG orthologs, so not all of it need apply to this organism.

[Genes]
  KI430_11240: undecaprenyl/decaprenyl-phosphate alpha-N-acetylglucosaminyl 1-phosphate transferase [K02851; EC 2.7.8.33, 2.7.8.35]
  KI430_12030: MBOAT family protein [K19294]
  KI430_12125: serine acetyltransferase [K00640; EC 2.3.1.30]

The pathway described above: Exopolysaccharide biosynthesis - Epilithonimonas zeae
KEGG pathway eze00543
Class: Metabolism > Glycan biosynthesis and metabolism
